Organism: Schizosaccharomyces pombe

Inferred computationally, by protein orthology, from the curated human pathway; names of forms and residue numbers follow that pathway's proteins.

Steps in order:

(1) Arginine<=>Agmatine+CO2
L-Arg + H+ -> CO2 + AGM
Compartment: cytosol
Enzyme or catalyst: ADC (spe1), arginine decarboxylase activity (EC 4.1.1.19)
Where:
  L-Arg = L-argininium(1+)
  AGM = agmatinium(2+)
PMID: 14738999
Next: step 2

(2) agmatine + H2O => urea + putrescine
H2O + AGM -> Putrescine + Urea
Compartment: cytosol
Enzyme or catalyst: SPBC8E4.03 [mitochondrion], agmatinase activity (EC 3.5.3.11)
Where:
  Putrescine = 1,4-butanediammonium
PMID: 11804860, 11914032, 15028567
Leads on, in another pathway, to: Putrescine + dc-Adenosyl methionine => Spermidine + 5'-methylthioadenosine

Members (2): SPBC8E4.03, spe1

Name of the pathway: Agmatine biosynthesis
Reactome R-SPO-351143; GO: agmatine biosynthetic process (GO:0097055)

Part of: Metabolism of polyamines

PMID: 15784477, 15028567, 17025265, 15028568